Target: ADSS2
Organism: Homo sapiens
Evidence: text mining, prediction, high-throughput screens or automatic expansion of pathway diagrams; not curated as such by hand
Identifier: P30520
Protein name: Adenylosuccinate synthetase isozyme 2

Text-mined or predicted regulation:
- Transcription factors without a cited paper, each regulates transcription of ADSS2: CEBPA, CTCF, ETS1, FOXP1 [PAZAR, DoRothEA confidence D]; E2F1 [ENCODE-proximal]; POU2F1, SNAPC4 [ReMap, DoRothEA confidence D]